VIM: predicted functional interactions
Reactome functional interaction network. Organism: Homo sapiens.

VIM has a predicted functional interaction (classifier score) with ACTA1 (0.88), ACTG1 (0.89), BRAF (0.93), CBX8 (0.88), DSP (0.88), EPPK1 (0.88), FN1 (0.91), FUBP1 (0.88), FXR1 (0.91), GFAP (0.91), HDAC1 (0.88), HSPA1A (0.88), MAPK3 (0.93), PHGDH (0.88), PLEC (0.88), PRPF8 (0.88), PRPH (0.88), RPS7 (0.88), SERBP1 (0.88), SP1 (0.89), SYNCRIP (0.88), UBR5 (0.88).